(R)-pantothenate biosynthesis in Rouxiella badensis

Class: Cofactor biosynthesis. Proteins placed by automatic annotation (unreviewed entries).

Sub-pathway: (R)-pantoate from 3-methyl-2-oxobutanoate
Step 1 of 2: 3-methyl-2-oxobutanoate hydroxymethyltransferase (EC 2.1.2.11). Genes: panB (BS640_02085, A0A1X0WKH5), panB (BS640_00505, A0A1X0WKX2)
  (6R)-5,10-methylene-5,6,7,8-tetrahydrofolate + 3-methyl-2-oxobutanoate + H2O = 2-dehydropantoate + (6S)-5,6,7,8-tetrahydrofolate [RHEA:11824]
Step 2 of 2: 2-dehydropantoate 2-reductase (EC 1.1.1.169). Genes: BS640_20775 (A0A1X0W9X6), BS640_11855 (A0A1X0WES6), BS640_03865 (A0A1X0WJE0)
  (R)-pantoate + NADP(+) = 2-dehydropantoate + NADPH + H(+) [RHEA:16233]

Sub-pathway: beta-alanine from L-aspartate
Step 1 of 1: aspartate 1-decarboxylase (EC 4.1.1.11). Genes: panD (BS640_02075, A0A1X0WKH3)
  L-aspartate + H(+) = beta-alanine + CO2 [RHEA:19497]

Sub-pathway: (R)-pantothenate from (R)-pantoate and beta-alanine
Step 1 of 1: pantoate--beta-alanine ligase (AMP-forming) (EC 6.3.2.1). Genes: panC (BS640_02080, A0A1X0WKG6)
  (R)-pantoate + beta-alanine + ATP = (R)-pantothenate + AMP + diphosphate + H(+) [RHEA:10912]
